Organism: Acaryochloris marina MBIC11017, genome GCF_000018105.1 (Cyanobacteriota); 2 of 2 orthologous groups of one pathway present.

- AdhE, Succinate-semialdehyde dehydrogenase (COG1012; EC 1.2.1.16): AM1_RS01920 (WP_041658761.1, 901 aa), AM1_RS05955 (WP_202947647.1, 494 aa), AM1_RS08330 (WP_012162387.1, 457 aa), AM1_RS14130 (WP_012163534.1, 462 aa), AM1_RS32755 (WP_063710581.1, 981 aa)
  (1) succinate semialdehyde + NADP(+) + H2O = succinate + NADPH + 2 H(+). (2) succinate semialdehyde + NAD(+) + H2O = succinate + NADH + 2 H(+)
- PutA, Proline dehydrogenase (COG0506; EC 1.5.5.2): AM1_RS32755 (WP_063710581.1, 981 aa)
  L-proline + a quinone = (S)-1-pyrroline-5-carboxylate + a quinol + H(+)

Pathway or system: Proline degradation.
